Cell cycle organisation > organelle division > plastid division > peptidoglycan system > GlcNAc:UDP-N-acetylmuramic acid pentapeptide-PP-undecaprenol formation
Cucumis sativus L., MapMan bin assignment (PLAZA 5.0)

Identifier: 13.6.1.8.3
Parent bin: Cell cycle organisation > organelle division > plastid division > peptidoglycan system
Child terms with annotated genes: Cell cycle organisation > organelle division > plastid division > peptidoglycan system > GlcNAc:UDP-N-acetylmuramic acid pentapeptide-PP-undecaprenol formation > enzyme MraY (1); Cell cycle organisation > organelle division > plastid division > peptidoglycan system > GlcNAc:UDP-N-acetylmuramic acid pentapeptide-PP-undecaprenol formation > enzyme MurG (1)

Cell cycle organisation > organelle division > plastid division > peptidoglycan system > GlcNAc:UDP-N-acetylmuramic acid pentapeptide-PP-undecaprenol formation > enzyme MraY (1):
- CsaV3_1G032660

Cell cycle organisation > organelle division > plastid division > peptidoglycan system > GlcNAc:UDP-N-acetylmuramic acid pentapeptide-PP-undecaprenol formation > enzyme MurG (1):
- CsaV3_1G006960
